Secondary metabolism > phenolics > flavonoid biosynthesis > dihydroflavonols > flavanone 3-hydroxylase
Amborella trichopoda, MapMan bin assignment (PLAZA 5.0)

Identifier: 9.2.2.5.3
Parent bin: Secondary metabolism > phenolics > flavonoid biosynthesis > dihydroflavonols

Genes assigned to this bin (1):
- ATR0810G166
